Protoporphyrin-IX biosynthesis in Owenia fusiformis

Class: Porphyrin-containing compound metabolism. Proteins placed by automatic annotation (unreviewed entries).

Sub-pathway: coproporphyrinogen-III from 5-aminolevulinate
Step 1 of 4: porphobilinogen synthase (EC 4.2.1.24). Genes: OFUS_LOCUS6234 (A0A8J1XTI6)
  2 5-aminolevulinate = porphobilinogen + 2 H2O + H(+) [RHEA:24064]
Step 3 of 4: uroporphyrinogen-III synthase (EC 4.2.1.75). Genes: OFUS_LOCUS10707 (A0A8J1T5C5)
  hydroxymethylbilane = uroporphyrinogen III + H2O [RHEA:18965]

Sub-pathway: protoporphyrin-IX from protoporphyrinogen-IX
Step 1 of 1: protoporphyrinogen oxidase (EC 1.3.3.4). Genes: OFUS_LOCUS8255 (A0A8J1V150)
  protoporphyrinogen IX + 3 O2 = protoporphyrin IX + 3 H2O2 [RHEA:25576]

Not placed at a step:
Other members. Genes: OFUS_LOCUS21504 (A0A8J1TZ51)
